Glycosphingolipid biosynthesis - ganglio series in Caulobacter sp. (strain K31)
Subsystem of Path2Models BMID000000140986, a genome-scale metabolic model of Caulobacter sp. (strain K31). It holds 2 reactions and 1 gene.
The model assigns no subsystems; reactions are grouped by the KEGG pathway of their KEGG reaction, so a group may be only a fragment of its pathway. Arrows are two-way because the pipeline did not curate directions.

reaction | equation | compartment | EC | gene rule | PMID
(N-Acetylneuraminyl)-galactosylglucosylceramide N-acetylgalactosaminyltransferase | H(+) + UDP + beta-D-GalNAc-(1->4)-[alpha-Neu5Ac-(2->3)]-beta-D-Gal-(1->4)-beta-D-Glc-(1<->1')-Cer ⇌ UDP-N-acetyl-alpha-D-galactosamine + alpha-N-acetylneuraminyl-(2->3)-alpha-D-galactosyl-(1->4)-beta-D-glucosyl-(1<->1)-ceramide | intracellular | 2.4.1.165, 2.4.1.92 | Caul_0293 | -
N-Acetyl-D-galactosaminyl-(N-acetylneuraminyl)-D-galactosyl-D- glucosylceramide N-acetylhexosaminohydrolase | H2O + beta-D-GalNAc-(1->4)-[alpha-Neu5Ac-(2->3)]-beta-D-Gal-(1->4)-beta-D-Glc-(1<->1')-Cer ⇌ N-acetyl-D-galactosamine + alpha-N-acetylneuraminyl-(2->3)-alpha-D-galactosyl-(1->4)-beta-D-glucosyl-(1<->1)-ceramide | intracellular | 3.2.1.52 | Caul_0293 | -